Type V secretion system in Usitatibacter palustris Swamp67

Genome GCF_013003985.1 (Betaproteobacteria); 2 of 4 orthologous groups present.

- TamB, Autotransporter translocation and assembly protein TamB (COG2911): DSM104440_RS18370 (WP_171165256.1, 1306 aa)
- EstA, Secreted esterase EstA, contains T5SS autotransporter beta-barrel domain (COG5571): DSM104440_RS04915 (WP_171160950.1, 635 aa)
Not found in this genome: FhaC (COG2831), Hia (COG5295)
